Organism: Triticum urartu

Inferred computationally, by protein orthology, from the curated rice pathway; names of forms and residue numbers follow that pathway's proteins.

Steps (the source gives no order; links and order are inferred where one step's product is used by another):

Step 1. Formation of FDML1:FDML2 heterodimer
Reaction: Homologues of FDML1 + Homologues of FDML2 => FDML1:FDML2 heterodimer
Takes place in: cytosol
Where:
  Homologues of FDML1 = any of TuG1812G0700005253.01, LOC125523015
  Homologues of FDML2 = any of LOC125551076, LOC125544145, LOC125544184
  FDML1:FDML2 heterodimer = complex of Homologues of FDML1, Homologues of FDML2
Leads to: step 2

Step 2. Translocation of FDML1:FDML2 heterodimer
Reaction: FDML1:FDML2 heterodimer => FDML1:FDML2 heterodimer
Takes place in: cytosol

Step 3. Translocation of Hd3a:14-3-3 protein heterotetramer
Reaction: Hd3a:GF14C heterotetramer => Hd3a:GF14C heterotetramer
Takes place in: cytosol
Where:
  Hd3a:GF14C heterotetramer = complex of 2 Ghost homologue of GF14C, 2 TuG1812S0002145600.01

Step 4. Formation of MADS14:MADS15 heterodimer
Reaction: LOC125528346 + LOC125537527 => MADS14:MADS15 heterodimer
Takes place in: nucleoplasm
Where:
  MADS14:MADS15 heterodimer = complex of LOC125528346, LOC125537527

Participating genes (8): LOC125523015, LOC125528346, LOC125537527, LOC125544145, LOC125544184, LOC125551076, TuG1812G0700005253.01, TuG1812S0002145600.01

These steps make up the pathway: Flower development
Plant Reactome R-TUR-9609102; GO: flower development (GO:0009908)

Parent pathway: Reproductive structure development